Purine nucleoside salvage in Thalassorhabdomicrobium marinisediminis

Class: Purine metabolism. Proteins placed by automatic annotation (unreviewed entries).

Other members. Genes: DC363_14615 (A0A2T7FTI3), DC363_04840 (A0A2T7FYE1)
